Pathway: Phenylalanine, tyrosine and tryptophan biosynthesis - Python bivittatus (Burmese python)
KEGG pathway pbi00400
Organism: Python bivittatus (Burmese python) (Eukaryotes > Animals > Reptiles > Squamata)
Projected from a reference pathway through KEGG orthologs, so not all of it need apply to this organism.
Class: Metabolism > Amino acid metabolism

## Reactions
Phenylpyruvate <=> L-Phenylalanine. L-Phenylalanine + 2-Oxoglutarate <=> Phenylpyruvate + L-Glutamate (R00694, EC 2.6.1.1, 2.6.1.5). Catalysed by tyrosine aminotransferase: TAT (103062948); aspartate aminotransferase, cytoplasmic: GOT1 (103056766), GOT1L1 (103063653); aspartate aminotransferase, mitochondrial: GOT2 (103065920).
3-(4-Hydroxyphenyl)pyruvate <=> L-Tyrosine. L-Tyrosine + 2-Oxoglutarate <=> 3-(4-Hydroxyphenyl)pyruvate + L-Glutamate (R00734, EC 2.6.1.1, 2.6.1.5). Catalysed by tyrosine aminotransferase: TAT; aspartate aminotransferase, cytoplasmic: GOT1, GOT1L1; aspartate aminotransferase, mitochondrial: GOT2.
L-Phenylalanine => Phenylpyruvate. L-Phenylalanine + H2O + Oxygen <=> Phenylpyruvate + Ammonia + Hydrogen peroxide (R00689, EC 1.4.3.2). Catalysed by L-amino-acid oxidase: 103050915, 103053826, 103058185.
L-Phenylalanine => L-Tyrosine. Tetrahydrobiopterin + L-Phenylalanine + Oxygen <=> Dihydrobiopterin + L-Tyrosine + H2O (R01795, EC 1.14.16.1). Catalysed by phenylalanine-4-hydroxylase: PAH (103048910).
L-Tyrosine => 3-(4-Hydroxyphenyl)pyruvate. L-Tyrosine + H2O + Oxygen <=> 3-(4-Hydroxyphenyl)pyruvate + Ammonia + Hydrogen peroxide (R00729, EC 1.4.3.2). Catalysed by L-amino-acid oxidase: 103050915, 103053826, 103058185.
